Phospholipid metabolism in Campylobacter pinnipediorum subsp. caledonicus

Class: Lipid metabolism. Proteins placed by automatic annotation (unreviewed entries).

Member: acyl phosphate:glycerol-3-phosphate acyltransferase (EC 2.3.1.275). Genes: plsY (CPIN18021_0623, A0A1S6U6U9)
  an acyl phosphate + sn-glycerol 3-phosphate = a 1-acyl-sn-glycero-3-phosphate + phosphate [RHEA:34075]
Member: phosphate acyltransferase (EC 2.3.1.274). Genes: plsX (CPIN18021_0410, A0A1S6U6B9)
  a fatty acyl-[ACP] + phosphate = an acyl phosphate + holo-[ACP] [RHEA:42292]
